Cytoskeleton in muscle cells - Boleophthalmus pectinirostris (great blue-spotted mudskipper)
KEGG pathway bpec04820
Organism: Boleophthalmus pectinirostris (great blue-spotted mudskipper) (Eukaryotes > Animals > Fishes > other Teleostei)
The steps and any description are KEGG's general ones. This genome's genes are matched to them by orthology.
Class: Cellular Processes > Cell motility

Genes
  col1a1a (110162385): collagen alpha-1(I) chain-like isoform X1 [K06236]
  col1a1b (110154336): collagen alpha-1(I) chain-like [K06236]
  col1a2 (110174114): collagen alpha-2(I) chain [K06236]
  col5a2a (110175839): collagen alpha-2(V) chain-like [K19721]
  110153471: collagen alpha-1(XI) chain-like [K19721]
  col5a2b (110175624): collagen alpha-2(V) chain-like [K19721]
  col11a2 (110173273): collagen alpha-2(XI) chain-like [K19721]
  110153532: collagen alpha-1(XI) chain-like [K19721]
  col27a1a (110157411): collagen alpha-1(XXVII) chain [K19721]
  col5a1 (110157491): collagen alpha-1(XI) chain-like [K19721]
  si:ch211-196i2.1 (110164290): collagen alpha-1(I) chain-like [K19721]
  110155018: collagen alpha-1(XXVII) chain B-like [K19721]
  col11a1a (110165300): LOW QUALITY PROTEIN: collagen alpha-1(XI) chain [K19721]
  col5a3a (110168712): collagen alpha-1(XI) chain-like [K19721]
  col24a1 (110172254): collagen alpha-1(XXIV) chain [K19721]
  col9a1b (110157118): collagen alpha-1(IX) chain [K08131]
  col9a3 (110164732): collagen alpha-3(IX) chain [K08131]
  col9a1a (110164363): collagen alpha-1(IX) chain-like [K08131]
  col9a1c (110167304): collagen alpha-1(IX) chain-like [K08131]
  col9a2 (110167327): collagen alpha-2(IX) chain [K08131]
  110161853: decorin-like [K04660]
  elna (110154076): elastin [K14211]
  110160762: collagen alpha-3(VI) chain-like [K06238]
  110166521: collagen alpha-2(VI) chain-like isoform X1 [K06238]
  col6a2 (110170466): collagen alpha-2(VI) chain isoform X1 [K06238]
  col6a1 (110170467): collagen alpha-1(VI) chain [K06238]
  col6a3 (110158189): collagen alpha-3(VI) chain [K06238]
  col6a4a (110153401): collagen alpha-4(VI) chain-like [K06238]
  110155241: thrombospondin-1-like [K16857]
  thbs1b (110172375): thrombospondin-1-like [K16857]
  thbs4b (110157347): thrombospondin-4-B-like [K04659]
  110174600: thrombospondin-2-like [K04659]
  thbs3a (110157882): thrombospondin-3 [K04659]
  thbs2a (110156952): thrombospondin-2 [K04659]
  comp (110167973): cartilage oligomeric matrix protein [K04659]
  thbs4a (110156670): thrombospondin-4-B-like isoform X1 [K04659]
  fbn1 (110172925): fibrillin-1 [K06825]
  110160066: fibrillin-2-like isoform X1 [K23342]
  col4a2 (110173190): collagen alpha-2(IV) chain isoform X1 [K06237]
  col4a1 (110173192): collagen alpha-1(IV) chain [K06237]
  col4a4 (110173582): collagen alpha-1(I) chain-like [K06237]
  col4a5 (110158306): collagen alpha-5(IV) chain [K06237]
  col4a6 (110158307): collagen alpha-6(IV) chain-like [K06237]
  110164458: fibulin-2-like [K17307]
  fbln1 (110169369): fibulin-1-like isoform X1 [K17307]
  fbln2 (110171139): fibulin-2-like [K17307]
  fbln1 (110165025): fibulin-1 [K17307]
  hspg2 (110159404): basement membrane-specific heparan sulfate proteoglycan core protein [K06255]
  nid2a (110153199): nidogen-2 [K06826]
  nid1a (110156812): nidogen-1 [K06826]
  110174770: nidogen-1-like [K06826]
  fn1b (110172841): fibronectin-like isoform X1 [K05717]
  fn1a (110156167): fibronectin-like isoform X1 [K05717]
  110173936: syndecan-1-like [K06257]
  110171795: syndecan-2-like [K16336]
  sdc2 (110173321): syndecan-2-A-like [K16336]
  sdc3 (110167378): syndecan-3 [K16337]
  sdc4 (110171165): syndecan-4-like isoform X1 [K16338]
  agrn (110158079): agrin [K06254]
  bgnb (110164638): biglycan [K08118]
  dsc2l (110158350): desmocollin-2 [K07601]
  110157533: desmoglein-2-like [K07597]
  110154912: desmoglein-2-like [K07597]
  110161214: desmoglein-2-like [K07597]
  110161232: desmoglein-3-like [K07597]
  110161243: desmoglein-3-like [K07597]
  pkp2 (110161804): plakophilin-2 [K12642]
  jupa (110175669): junction plakoglobin-like [K10056]
  jupb (110167741): junction plakoglobin-like [K10056]
  dsp (110158163): desmoplakin [K10381]
  vimr2 (110159005): peripherin-like [K07606]
  110164079: vimentin-like [K07606]
  110168363: desmin-like [K07606]
  desma (110159961): desmin-like isoform X1 [K07610]
  lama2 (110156398): laminin subunit alpha-2 [K05637]
  lama1 (110175641): laminin subunit alpha-1 [K05637]
  itga1 (110157451): integrin alpha-1 [K06480]
  itga2.2 (110172107): integrin alpha-2 [K06481]
  itga3b (110159597): integrin alpha-3 [K06482]
  110161223: integrin alpha-3-like [K06482]
  itga4 (110164214): integrin alpha-4 [K06483]
  itga5 (110164578): integrin alpha-5-like [K06484]
  110165784: integrin alpha-5-like [K06484]
  110159061: integrin alpha-6-like [K06485]
  itga6a (110166566): integrin alpha-6 [K06485]
  110173387: integrin alpha-6-like [K06485]
  itga7 (110168424): integrin alpha-7 [K06583]
  itga8 (110171606): integrin alpha-8 [K06584]
  itga9 (110157152): integrin alpha-9 [K06585]
  itga10 (110163030): integrin alpha-10 [K06586]
  itga11b (110159373): integrin alpha-11-like [K06587]
  itga11a (110174538): integrin alpha-11 [K06587]
  itgav (110162930): integrin alpha-V [K06487]
  itgb1a (110165515): integrin beta-1 [K05719]
  110161461: integrin beta-3-like [K06493]
  itgb3 (110154280): integrin beta-3 [K06493]
  itgb4 (110155181): integrin beta-4 [K06525]
  itgb5 (110170582): integrin beta-5 [K06588]
  itgb6 (110172827): integrin beta-6 [K06589]
  itgb8 (110167428): integrin beta-8 [K06591]
  tln2a (110175208): talin-2 [K06271]
  tln2b (110156536): talin-2-like [K06271]
  tln1 (110161597): LOW QUALITY PROTEIN: talin-1-like [K06271]
  vclb (110160419): vinculin [K05700]
  110157168: vinculin-like [K05700]
  actn3b (110170798): alpha-actinin-3 [K21073]
  actn2b (110157250): alpha-actinin-2 [K21073]
  actb2 (110162397): actin, cytoplasmic 1 isoform X1 [K05692]
  actb1 (110153521): actin, cytoplasmic 1 [K05692]
  110157935: LOW QUALITY PROTEIN: dystroglycan-like [K06265]
  dag1 (110171127): dystroglycan [K06265]
  sgca (110154335): alpha-sarcoglycan-like [K12565]
  sgce (110171388): LOW QUALITY PROTEIN: epsilon-sarcoglycan [K27061]
  sgcb (110154841): beta-sarcoglycan [K12566]
  sgcd (110156445): delta-sarcoglycan [K12563]
  sgcg (110171899): gamma-sarcoglycan [K12564]
  sgcz (110166247): zeta-sarcoglycan [K27062]
  110170748: zeta-sarcoglycan-like [K27062]
  sspn (110170287): sarcospan [K22194]
  dmd (110153312): dystrophin [K10366]
  snta1 (110173760): alpha-1-syntrophin [K24063]
  sntb1 (110171580): beta-1-syntrophin [K24064]
  sntb2 (110169173): beta-2-syntrophin [K24064]
  dtna (110157301): dystrobrevin alpha [K26998]
  flncb (110161376): filamin-C [K27393]
  110169294: filamin-C-like [K27393]
  110170895: sodium/potassium-transporting ATPase subunit alpha-1-like [K01539; EC 7.2.2.13]
  110170919: sodium/potassium-transporting ATPase subunit alpha-1 [K01539; EC 7.2.2.13]
  atp1a3a (110172175): sodium/potassium-transporting ATPase subunit alpha-3 [K01539; EC 7.2.2.13]
  atp1a2a (110175127): sodium/potassium-transporting ATPase subunit alpha-2-like [K01539; EC 7.2.2.13]
  atp1a3b (110174490): sodium/potassium-transporting ATPase subunit alpha-3 [K01539; EC 7.2.2.13]
  110174562: sodium/potassium-transporting ATPase subunit beta-2-like [K01540]
  atp1b3a (110153390): sodium/potassium-transporting ATPase subunit beta-3-like [K01540]
  110175606: sodium/potassium-transporting ATPase subunit beta-233-like [K01540]
  110174878: sodium/potassium-transporting ATPase subunit beta-3-like [K01540]
  atp1b2b (110158606): sodium/potassium-transporting ATPase subunit beta-2-like [K01540]
  atp1b1a (110154800): sodium/potassium-transporting ATPase subunit beta-1-like [K01540]
  atp1b4 (110158991): protein ATP1B4 [K01540]
  110157000: ankyrin-3-like [K09259]
  110154346: LOW QUALITY PROTEIN: ankyrin-3-like [K09259]
  sptan1 (110161393): spectrin alpha chain, non-erythrocytic 1 [K06114]
  sptbn1 (110153135): spectrin beta chain, non-erythrocytic 1 isoform X1 [K06115]
  sptbn4 (110172721): spectrin beta chain, non-erythrocytic 4 [K06115]
  sptbn5 (110153083): spectrin beta chain, non-erythrocytic 2-like [K06115]
  110153084: spectrin beta chain, non-erythrocytic 5-like [K06115]
  sptbn2 (110158618): spectrin beta chain, non-erythrocytic 1-like [K23932]
  csrp1b (110174601): cysteine and glycine-rich protein 1-like [K09377]
  csrp1a (110164895): cysteine and glycine-rich protein 1-like [K09377]
  csrp3 (110173662): cysteine and glycine-rich protein 3-like [K09377]
  csrp2 (110172541): cysteine and glycine-rich protein 2 [K09377]
  myh7ba (110170165): myosin-7-like [K24220]
  110168580: myosin heavy chain, fast skeletal muscle-like [K24220]
  110168659: myosin heavy chain, fast skeletal muscle-like [K24220]
  110168677: myosin heavy chain, fast skeletal muscle-like [K24220]
  110169134: myosin heavy chain, fast skeletal muscle-like [K24220]
  110169712: myosin heavy chain, fast skeletal muscle-like isoform X1 [K24220]
  110169715: myosin heavy chain, fast skeletal muscle-like [K24220]
  110169799: LOW QUALITY PROTEIN: myosin heavy chain, fast skeletal muscle-like [K24220]
  110158044: myosin-7B-like [K24220]
  110170424: myosin-7-like [K17751]
  110170425: myosin-7 [K17751]
  110160808: myosin-6-like [K17751]
  110166083: myosin-9-like [K10352]
  110166163: LOW QUALITY PROTEIN: myosin-10-like [K10352]
  myh9 (110171460): myosin-9 [K10352]
  myh11a (110175667): myosin-11 [K10352]
  myl1 (110156215): myosin light chain 1, skeletal muscle isoform [K05738]
  myl13 (110158347): myosin light chain 4-like [K12749]
  110160456: myosin light chain 4-like [K12750]
  myl2a (110153909): myosin regulatory light chain 2, ventricular/cardiac muscle isoform [K10351]
  110161518: myosin light chain 5-like [K12753]
  myl7 (110157044): myosin regulatory light chain 2, atrial isoform [K12754]
  myl9b (110165714): myosin regulatory light polypeptide 9 [K12755]
  mylpfb (110170973): myosin regulatory light chain 2, skeletal muscle isoform-like [K12758]
  mylpfa (110159982): myosin regulatory light chain 2, skeletal muscle isoform-like [K12758]
  mybpc1 (110161375): myosin-binding protein C, slow-type [K12557]
  mybpc2a (110167778): myosin-binding protein C, fast-type [K12558]
  mybpc2b (110159566): LOW QUALITY PROTEIN: myosin-binding protein C, fast-type-like [K12558]
  mybpc3 (110173105): myosin-binding protein C, cardiac-type [K12568]
  mybphb (110174675): myosin-binding protein H-like [K24494]
  mybpha (110164945): myosin-binding protein H-like [K24494]
  110172824: actin, alpha skeletal muscle A [K12314]
  110156395: actin, alpha cardiac muscle 1 [K12314]
  110155223: actin, alpha cardiac-like [K12314]
  tnnc1a (110164676): troponin C, slow skeletal and cardiac muscles [K05865]
  110166471: troponin C, slow skeletal and cardiac muscles-like [K05865]
  tnni1b (110174794): troponin I, slow skeletal muscle-like [K10371]
  110169284: troponin I, cardiac muscle-like [K10371]
  110169285: troponin I, slow skeletal muscle-like [K10371]
  tnni1a (110164897): troponin I, slow skeletal muscle-like [K10371]
  110170322: troponin I, slow skeletal muscle-like [K10371]
  110159540: troponin T, slow skeletal muscle-like [K10372]
  tnnt1 (110171395): troponin T, slow skeletal muscle-like isoform X1 [K10372]
  110175091: troponin C, skeletal muscle-like [K12042]
  tnnc2.2 (110175093): troponin C, skeletal muscle [K12042]
  110166759: troponin I, fast skeletal muscle-like [K12043]
  110166760: troponin I, fast skeletal muscle-like [K12043]
  110166761: troponin I, fast skeletal muscle-like [K12043]
  110166882: troponin I, fast skeletal muscle-like [K12043]
  110166883: troponin I, fast skeletal muscle-like [K12043]
  110164019: troponin I, fast skeletal muscle-like [K12043]
  110166758: troponin I, fast skeletal muscle-like [K12043]
  tnnt3a (110166762): troponin T, fast skeletal muscle isoform X1 [K12046]
  110170845: troponin T, fast skeletal muscle isoforms-like isoform X1 [K12046]
  tnnt2a (110164889): troponin T, cardiac muscle [K12045]
  tnnt2d (110169617): troponin T, cardiac muscle isoforms-like [K12045]
  tnnt2b (110174773): troponin T, cardiac muscle isoforms-like isoform X1 [K12045]
  tnnt2c (110161716): troponin T, cardiac muscle isoforms-like isoform X1 [K12045]
  tpma (110175326): tropomyosin alpha-1 chain-like isoform X1 [K10373]
  tpm1 (110156534): tropomyosin alpha-1 chain isoform X1 [K10373]
  tpm2 (110161774): tropomyosin beta chain isoform X1 [K10374]
  tpm3 (110167917): tropomyosin alpha-3 chain [K09290]
  110164086: tropomyosin alpha-3 chain-like isoform X1 [K10375]
  tpm4a (110160108): tropomyosin alpha-4 chain isoform X1 [K10375]
  ttn.2 (110158775): LOW QUALITY PROTEIN: titin-like [K12567; EC 2.7.11.1]
  zmp:0000000930 (110171449): telethonin [K19879]
  110159351: synaptopodin-2-like [K24066]
  neb (110156640): nebulin [K18267]
  myoz1a (110157242): myozenin-1-like [K26050]
  myoz2a (110159353): myozenin-2-like [K26050]
  myoz3a (110157660): myozenin-2-like [K26050]
  myoz2b (110165412): myozenin-2-like [K26050]
  myoz1b (110159520): myozenin-1-like [K26050]
  pdlim4 (110153975): PDZ and LIM domain protein 4 [K23353]
  pdlim1 (110162109): PDZ and LIM domain protein 1 [K23353]
  pdlim3 (110166203): PDZ and LIM domain protein 3 [K23353]
  pdlim2 (110169853): PDZ and LIM domain protein 2 [K23353]
  capza2 (110155110): F-actin-capping protein subunit alpha-2 [K10364]
  capzb (110168719): F-actin-capping protein subunit beta [K10365]
  xirp2b (110163935): xin actin-binding repeat-containing protein 2 [K27381]
  xirp1 (110170381): xin actin-binding repeat-containing protein 1-like [K27381]
  xirp2a (110153204): xin actin-binding repeat-containing protein 2-like [K27381]
  nrap (110154268): LOW QUALITY PROTEIN: nebulin-related-anchoring protein [K24421]
  mypn (110162306): myopalladin [K22028]
  pdlim5a (110153495): PDZ and LIM domain protein 5-like [K19867]
  pdlim5b (110160573): PDZ and LIM domain protein 5-like isoform X1 [K19867]
  pdlim7 (110164045): PDZ and LIM domain protein 7 isoform X1 [K19867]
  110153157: LIM domain-binding protein 3-like [K19867]
  ldb3b (110163801): LIM domain-binding protein 3-like [K19867]
  tmod2 (110172864): tropomodulin-3 [K10370]
  tmod4 (110162672): tropomodulin-4 [K10370]
  tmod1 (110166164): tropomodulin-1 isoform X1 [K10370]
  zyx (110162979): zyxin-like [K06273]
  fhl1a (110158844): four and a half LIM domains protein 1 isoform X1 [K14365]
  110162194: four and a half LIM domains protein 1-like [K14365]
  fhl2a (110173150): four and a half LIM domains protein 2 [K14380]
  fhl3a (110174243): four and a half LIM domains protein 3 [K24414]
  lmod3 (110164810): leiomodin-3 [K22030]
  lmod2a (110166768): leiomodin-2-like [K22030]
  lmod1b (110170234): leiomodin-1 [K22030]
  lmod2b (110161874): leiomodin-2-like [K22030]
  ankrd1 (110154516): ankyrin repeat domain-containing protein 1 [K21433]
  ankrd2 (110156903): ankyrin repeat domain-containing protein 2-like [K21434]
  fmnl1b (110154361): formin-like protein 1 [K23957]
  fmnl3 (110164948): formin-like protein 3 isoform X1 [K23957]
  fmnl2a (110166571): formin-like protein 2 isoform X1 [K23957]
  fmnl1a (110168935): formin-like protein 1 [K23957]
  110172071: formin-like protein 2 [K23957]
  inf2 (110155446): inverted formin-2 isoform X1 [K23958]
  daam2 (110155483): disheveled-associated activator of morphogenesis 2 [K04512]
  daam1a (110154989): disheveled-associated activator of morphogenesis 1-like [K04512]
  daam1 (110175805): LOW QUALITY PROTEIN: disheveled-associated activator of morphogenesis 1 [K04512]
  diaph1 (110162382): protein diaphanous homolog 1 isoform X1 [K05740]
  diaph2 (110158866): protein diaphanous homolog 2 [K05741]
  diaph3 (110173036): protein diaphanous homolog 3 [K05745]
  fmn2b (110154374): formin-2-like [K02184]
  myom1a (110164154): myomesin-1-like [K24495]
  myom1 (110170009): myomesin-1 [K24495]
  myom2b (110175305): M-protein, striated muscle-like [K24495]
  myom3 (110174412): myomesin-3-like [K24495]
  eno3 (110174877): beta-enolase [K01689; EC 4.2.1.11]
  110162624: gamma-enolase [K01689; EC 4.2.1.11]
  eno1b (110168625): enolase-like [K01689; EC 4.2.1.11]
  eno1a (110164992): enolase [K01689; EC 4.2.1.11]
  eno2 (110163019): gamma-enolase [K01689; EC 4.2.1.11]
  ank2b (110170719): ankyrin-2-like [K09255]
  110165301: ankyrin-2-like [K09255]
  ckma (110169091): creatine kinase M-type [K27382; EC 2.7.3.2]
  trim55b (110160881): tripartite motif-containing protein 55 [K10654]
  110174722: LOW QUALITY PROTEIN: tripartite motif-containing protein 54-like [K10654]
  trim54 (110166998): tripartite motif-containing protein 54 [K10654]
  trim63b (110158190): E3 ubiquitin-protein ligase TRIM63-like [K10655; EC 2.3.2.27]
  ampd3b (110160340): AMP deaminase 3-like [K01490; EC 3.5.4.6]
  110164109: AMP deaminase 3-like [K01490; EC 3.5.4.6]
  ampd2b (110164687): AMP deaminase 2-like [K01490; EC 3.5.4.6]
  ampd1 (110157990): AMP deaminase 1 [K01490; EC 3.5.4.6]
  110168697: AMP deaminase 2-like isoform X1 [K01490; EC 3.5.4.6]
  obscnb (110159645): obscurin [K17531; EC 2.7.11.1]
  capn3a (110157545): calpain-3 [K08573; EC 3.4.22.54]
  capn3b (110173943): calpain-3-like [K08573; EC 3.4.22.54]
  110171780: plectin-like [K10388]
  110167177: plectin-like [K10388]
  syne3 (110165494): nesprin-3 [K21761]
  syne1a (110156042): LOW QUALITY PROTEIN: nesprin-1-like [K19326]
  110153425: nesprin-2-like [K19326]
  syne1b (110155341): nesprin-1-like [K19326]
  110157760: SUN domain-containing protein 2-like [K19347]
  sun1b (110167330): SUN domain-containing protein 1 [K19347]
  tmem43 (110168708): transmembrane protein 43 [K27488]
  110164781: uncharacterized protein LOC110164781 isoform X1 [K12569]
  lbr (110175403): lamin-B receptor [K19532; EC 1.3.1.70]
  110153900: lamin-A-like [K12641]
  110168861: lamin-A-like [K12641]
  lmnb1 (110161565): lamin-B1 [K07611]
  lmnl3 (110156648): lamin-L(III)-like [K07611]
  lmnb2 (110162764): lamin-B2 [K07611]

Related pathways
  ECM-receptor interaction; Motor proteins
